Ubiquinone and other terpenoid-quinone biosynthesis in Methanocella paludicola (strain DSM 17711 / JCM 13418 / NBRC 101707 / SANAE)
Subsystem of Path2Models BMID000000141079, a genome-scale metabolic model of Methanocella paludicola (strain DSM 17711 / JCM 13418 / NBRC 101707 / SANAE). It holds 7 reactions and 9 genes.
The model assigns no subsystems; reactions are grouped by the KEGG pathway of their KEGG reaction, so a group may be only a fragment of its pathway. Arrows are two-way because the pipeline did not curate directions.

reaction | equation | compartment | EC | gene rule | PMID
MNXR59754_i: 4-hydroxy-3-polyprenylbenzoate carboxy-lyase | H(+) + 4-Hydroxy-3-polyprenylbenzoate <=> CO(2) + 2-Polyprenylphenol | intracellular | 4.1.1.- | MCP_RS09665 | -
MNXR3978_i: 3-octaprenyl-4-hydroxybenzoate carboxy-lyase | H(+) + 4-hydroxy-3-octaprenylbenzoate <=> CO(2) + 2-octaprenylphenol | intracellular | 4.1.1.- | MCP_RS09665 | -
MNXR59899_i: all-trans-polyprenyl diphosphate:1,4-dihydroxy-2-naphthoate polyprenyltransferase | 1,4-dihydroxy-2-naphthoate + all-trans-Octaprenyl diphosphate <=> diphosphate(3-) + CO(2) + 2-Demethylmenaquinone | intracellular | 2.5.1.74 | MCP_RS12295 | -
MNXR60301_i: R06858 | 1,4-dihydroxy-2-naphthoate + Phytyl diphosphate <=> diphosphate(3-) + CO(2) + demethylphylloquinone | intracellular | 2.5.1.- | MCP_RS12295 | -
MNXR59756_i: Polyisopentenylpyrolinate:4-hydroxybenzoate nonaprenyltransferase | H(+) + diphosphate(3-) + 4-Hydroxy-3-polyprenylbenzoate <=> 4-hydroxybenzoate + all-trans-Polyprenyl diphosphate | intracellular | 2.5.1.-, 2.5.1.39 | MCP_RS14125 | -
MNXR55621_i: all-trans-octaprenyl-diphosphate:4-hydroxybenzoate 3-octaprenyltransferase | 4-hydroxybenzoate + all-trans-Octaprenyl diphosphate <=> diphosphate(3-) + 4-hydroxy-3-octaprenylbenzoate | intracellular | 2.5.1.-, 2.5.1.39 | MCP_RS14125 or MetaCyc_GI7G_2046_MONOMER or MetaCyc_GI7G_2482_MONOMER | -
MNXR32524_i: L-tyrosine:2-oxoglutarate aminotransferase | 2-oxoglutarate + L-tyrosine zwitterion <=> 3-(4-hydroxyphenyl)pyruvate + L-glutamate | intracellular | 2.6.1.1, 2.6.1.5, 2.6.1.57, 2.6.1.9 | MCP_RS05660 or MCP_RS07325 or hisC or MetaCyc_GI7G_2207_MONOMER | -

Genes: MCP_RS09665, MCP_RS14125, MetaCyc_GI7G_2046_MONOMER, MetaCyc_GI7G_2482_MONOMER, MCP_RS12295, MCP_RS05660, MCP_RS07325, hisC, MetaCyc_GI7G_2207_MONOMER